Pathway: Phenylalanine metabolism - Sulfurisphaera javensis
KEGG pathway sjv00360
Organism: Sulfurisphaera javensis (Prokaryotes > Archaea > Thermoproteota > Sulfurisphaera)
Genes are placed on KEGG's reference pathway by orthology. The organism may not use every step.
Only part of this genome's gene assignments is listed here.
Class: Metabolism > Amino acid metabolism

Reactions
- 5-Carboxy-2-pentenoyl-CoA => (3S)-3-Hydroxyadipyl-CoA. 5-Carboxy-2-pentenoyl-CoA + H2O <=> (3S)-3-Hydroxyadipyl-CoA (R06942, EC 4.2.1.17). Catalysed by enoyl-CoA hydratase: SJAV_07870.
- Phenylpyruvate <=> L-Phenylalanine. L-Phenylalanine + 2-Oxoglutarate <=> Phenylpyruvate + L-Glutamate (R00694, EC 2.6.1.1, 2.6.1.9). Catalysed by aspartate aminotransferase: SJAV_22270; histidinol-phosphate aminotransferase: SJAV_11380, hisC (SJAV_24290).
